Glycolysis in Paenirhodobacter enshiensis

Class: Carbohydrate degradation. Proteins placed by automatic annotation (unreviewed entries).

Sub-pathway: D-glyceraldehyde 3-phosphate and glycerone phosphate from D-glucose
Step 2 of 4: glucose-6-phosphate isomerase (EC 5.3.1.9). Genes: pgi (CG50_08205, A0A086XRP6)
  alpha-D-glucose 6-phosphate = beta-D-fructose 6-phosphate [RHEA:11816]

Sub-pathway: D-glyceraldehyde 3-phosphate from glycerone phosphate
Step 1 of 1: triose-phosphate isomerase (EC 5.3.1.1). Genes: tpiA (CG50_15875, A0A086XZN8)
  D-glyceraldehyde 3-phosphate = dihydroxyacetone phosphate [RHEA:18585]

Sub-pathway: pyruvate from D-glyceraldehyde 3-phosphate
Step 2 of 5: phosphoglycerate kinase (EC 2.7.2.3). Genes: pgk (CG50_14305, A0A086Y1D2)
  (2R)-3-phosphoglycerate + ATP = (2R)-3-phospho-glyceroyl phosphate + ADP [RHEA:14801]
Step 3 of 5: phosphoglycerate mutase (2,3-diphosphoglycerate-dependent) (EC 5.4.2.11); phosphoglycerate mutase (2,3-diphosphoglycerate-independent) (EC 5.4.2.12). Genes: gpmI (CG50_12050, A0A086Y3S3)
  (2R)-2-phosphoglycerate = (2R)-3-phosphoglycerate [RHEA:15901]
Step 4 of 5: phosphopyruvate hydratase (EC 4.2.1.11). Genes: eno (CG50_16345, A0A086XZW6)
  (2R)-2-phosphoglycerate = phosphoenolpyruvate + H2O [RHEA:10164]
Step 5 of 5: pyruvate kinase (EC 2.7.1.40). Genes: CG50_07330 (A0A086XSD5)
  pyruvate + ATP = phosphoenolpyruvate + ADP + H(+) [RHEA:18157]

Not placed at a step:
Other members. Genes: CG50_14300 (A0A086Y1D1)
